Glycine biosynthesis in Streptomyces rubrolavendulae

Class: Amino-acid biosynthesis. Proteins placed by automatic annotation (unreviewed entries).

Sub-pathway: glycine from L-serine
Step 1 of 1: glycine hydroxymethyltransferase (EC 2.1.2.1). Genes: glyA_1 (A4G23_03510, A0A1D8G5A7), glyA_2 (A4G23_03956, A0A1D8G6Q3), glyA2 (A4G23_04039, A0A1D8G6T2)
  (6R)-5,10-methylene-5,6,7,8-tetrahydrofolate + glycine + H2O = (6S)-5,6,7,8-tetrahydrofolate + L-serine [RHEA:15481]
